Organism: Salisediminibacterium beveridgei. Proteins placed by automatic annotation (unreviewed entries).

Sub-pathway: chorismate from D-erythrose 4-phosphate and phosphoenolpyruvate
Step 2 of 7: 3-dehydroquinate synthase (EC 4.2.3.4). Genes: aroB (BBEV_1445, A0A1D7QV21)
  7-phospho-2-dehydro-3-deoxy-D-arabino-heptonate = 3-dehydroquinate + phosphate [RHEA:21968]
Step 3 of 7: 3-dehydroquinate dehydratase (EC 4.2.1.10). Genes: aroQ (BBEV_2678, A0A1D7QYC8)
  3-dehydroquinate = 3-dehydroshikimate + H2O [RHEA:21096]
Step 4 of 7: shikimate dehydrogenase (NADP(+)) (EC 1.1.1.25). Genes: aroE (BBEV_1195, A0A1D7QU68)
  shikimate + NADP(+) = 3-dehydroshikimate + NADPH + H(+) [RHEA:17737]
Step 5 of 7: shikimate kinase (EC 2.7.1.71). Genes: aroK (BBEV_2677, A0A1D7QYD2)
  shikimate + ATP = 3-phosphoshikimate + ADP + H(+) [RHEA:13121]
Step 6 of 7: 3-phosphoshikimate 1-carboxyvinyltransferase (EC 2.5.1.19). Genes: aroA-2 (BBEV_1454, A0A1D7QUZ0)
  3-phosphoshikimate + phosphoenolpyruvate = 5-O-(1-carboxyvinyl)-3-phosphoshikimate + phosphate [RHEA:21256]

Not placed at a step:
Other members. Genes: aroC (BBEV_1444, A0A1D7QUY0)

Pathway: chorismate biosynthesis (metabolic intermediate biosynthesis) in Salisediminibacterium beveridgei.
